Organism: Effusibacillus lacus. Proteins placed by automatic annotation (unreviewed entries).

Sub-pathway: glycine from L-serine
Step 1 of 1: glycine hydroxymethyltransferase (EC 2.1.2.1). Genes: glyA (EFBL_1222, A0A292YI83)
  (6R)-5,10-methylene-5,6,7,8-tetrahydrofolate + glycine + H2O = (6S)-5,6,7,8-tetrahydrofolate + L-serine [RHEA:15481]

Pathway: glycine biosynthesis (amino-acid biosynthesis) in Effusibacillus lacus.
